Glyoxylate cycle in Zingiber officinale

Class: Carbohydrate metabolism. Proteins placed by automatic annotation (unreviewed entries).

Sub-pathway: (S)-malate from isocitrate
Step 1 of 2: isocitrate lyase (EC 4.1.3.1). Genes: ZIOFF_017103 (A0A8J5HEC1), ZIOFF_020977 (A0A8J5HJB3)
  D-threo-isocitrate = glyoxylate + succinate [RHEA:13245]
Step 2 of 2: malate synthase (EC 2.3.3.9). Genes: ZIOFF_070758 (A0A8J5C8S0), ZIOFF_072639 (A0A8J5ELX3)
  glyoxylate + acetyl-CoA + H2O = (S)-malate + CoA + H(+) [RHEA:18181]
